# Secondary metabolism > phenolics

Organism: Triticum turgidum
Source: MapMan bin assignment (PLAZA 5.0)

Secondary metabolism > phenolics > p-coumaroyl-CoA biosynthesis (46):
TRITD7Av1G259330 TRITD2Av1G041500 TRITD6Bv1G155950 TRITD6Bv1G085950 TRITD1Bv1G051070 TRITD6Bv1G135220 TRITD3Av1G007270 TRITD6Av1G169880 TRITD6Bv1G135340 TRITD2Av1G070050 TRITD4Bv1G030380 TRITD2Bv1G187810 TRITD3Bv1G281240 TRITD6Av1G141970 TRITD4Bv1G030490 TRITD3Av1G052010 TRITD2Av1G225510 TRITD7Bv1G146160 TRITD3Bv1G004350 TRITD6Av1G076590 TRITD6Bv1G083960 TRITD2Bv1G079700 TRITD5Bv1G225180 TRITD7Bv1G209600 TRITD1Bv1G084710
TRITD2Bv1G001340 TRITD2Av1G000670 TRITD6Av1G141600 TRITD6Av1G056270 TRITD7Av1G200100 TRITD1Bv1G010430 TRITD3Av1G210690 TRITD1Bv1G010410 TRITD3Av1G000970 TRITD4Av1G005980 TRITD4Bv1G167830 TRITD2Bv1G187850 TRITD5Av1G250990 TRITD1Av1G008070 TRITD1Av1G038670 TRITD2Av1G082170 TRITD4Av1G173200 TRITD1Av1G008040 TRITD3Bv1G056300 TRITD3Bv1G006700 TRITD4Bv1G200130

Secondary metabolism > phenolics > flavonoid biosynthesis (70):
TRITD3Bv1G260100 TRITD6Av1G007970 TRITD2Av1G261300 TRITD1Av1G230000 TRITD7Av1G074410 TRITD4Bv1G194550 TRITD1Av1G000270 TRITD5Bv1G092530 TRITD3Av1G188420 TRITD6Bv1G193730 TRITD1Bv1G007590 TRITD2Bv1G245310 TRITD3Bv1G270740 TRITD6Bv1G012300 TRITD7Av1G217440 TRITD2Bv1G195400 TRITD1Bv1G007640 TRITD2Bv1G228650 TRITD5Av1G231990 TRITD2Bv1G232550 TRITD2Bv1G262350 TRITD1Bv1G007760 TRITD2Av1G015420 TRITD5Av1G245100 TRITD2Bv1G262320
TRITD4Bv1G204890 TRITD7Bv1G225460 TRITD4Av1G223840 TRITD5Av1G111670 TRITD2Bv1G224170 TRITD3Bv1G171600 TRITD7Av1G049010 TRITD6Bv1G012320 TRITD7Bv1G049890 TRITD2Av1G261390 TRITD3Bv1G148870 TRITD1Av1G088550 TRITD2Av1G269090 TRITD6Av1G220070 TRITD1Bv1G090450 TRITD2Bv1G011240 TRITD6Bv1G220570 TRITD4Av1G037940 TRITD7Av1G223010 TRITD2Av1G006550 TRITD2Bv1G262370 TRITD7Bv1G170910 TRITD2Bv1G238280 TRITD4Bv1G132600 TRITD7Bv1G165930
TRITD3Av1G265870 TRITD5Av1G245700 TRITD1Bv1G215430 Acc-1 TRITD2Av1G008060 TRITD7Bv1G022580 TRITD5Av1G255680 TRITD1Bv1G011490 TRITD4Bv1G193680 TRITD2Bv1G008230 TRITD7Bv1G165950 TRITD7Av1G217460 TRITD6Av1G198980 TRITD1Bv1G007570 TRITD1Av1G004400 TRITD2Av1G233390 TRITD3Av1G203310 TRITD2Bv1G060730 TRITD6Bv1G002770 TRITD2Bv1G262360

Identifier: 9.2
Parent bin: Secondary metabolism
Child terms with annotated genes: Secondary metabolism > phenolics > p-coumaroyl-CoA biosynthesis (46); Secondary metabolism > phenolics > flavonoid biosynthesis (70)
